# Lipopolysaccharide biosynthesis - Planctopirus limnophila
KEGG pathway plm00540
Organism: Planctopirus limnophila (Prokaryotes > Bacteria > Planctomycetota > Planctopirus)
Projected from a reference pathway through KEGG orthologs, so not all of it need apply to this organism.
Class: Metabolism > Glycan biosynthesis and metabolism

KDO2-lipid A biosynthesis, Raetz pathway, LpxL-LpxM type (module M00060, partly present)
Step 1: UDP-N-acetyl-alpha-D-glucosamine => UDP-3-O-(3-hydroxytetradecanoyl)-N-acetylglucosamine. (3R)-3-Hydroxytetradecanoyl-[acyl-carrier protein] + UDP-N-acetyl-alpha-D-glucosamine <=> Acyl-carrier protein + UDP-3-O-(3-hydroxytetradecanoyl)-N-acetylglucosamine (R04567, EC 2.3.1.129). Catalysed by UDP-N-acetylglucosamine acyltransferase: Plim_0918.
Step 2: UDP-3-O-(3-hydroxytetradecanoyl)-N-acetylglucosamine => UDP-3-O-(3-hydroxytetradecanoyl)-D-glucosamine. UDP-3-O-(3-hydroxytetradecanoyl)-N-acetylglucosamine + H2O <=> UDP-3-O-(3-hydroxytetradecanoyl)-D-glucosamine + Acetate (R04587, EC 3.5.1.108). Catalysed by UDP-3-O-[3-hydroxymyristoyl] N-acetylglucosamine deacetylase: Plim_0919.
Step 3: UDP-3-O-(3-hydroxytetradecanoyl)-D-glucosamine => UDP-2,3-bis(3-hydroxytetradecanoyl)glucosamine. UDP-3-O-(3-hydroxytetradecanoyl)-D-glucosamine + (3R)-3-Hydroxytetradecanoyl-[acyl-carrier protein] <=> UDP-2,3-bis(3-hydroxytetradecanoyl)glucosamine + Acyl-carrier protein (R04550, EC 2.3.1.191). Catalysed by UDP-3-O-[3-hydroxymyristoyl] glucosamine N-acyltransferase: Plim_2360.
Step 4: UDP-2,3-bis(3-hydroxytetradecanoyl)glucosamine => Lipid X. UDP-2,3-bis(3-hydroxytetradecanoyl)glucosamine + H2O <=> UMP + Lipid X (R04549, EC 3.6.1.54). Catalysed by UDP-2,3-diacylglucosamine hydrolase: Plim_2359.
Step 5: UDP-2,3-bis(3-hydroxytetradecanoyl)glucosamine + Lipid X => Lipid A disaccharide. UDP-2,3-bis(3-hydroxytetradecanoyl)glucosamine + Lipid X <=> UDP + Lipid A disaccharide (R04606, EC 2.4.1.182). Catalysed by lipid-A-disaccharide synthase: Plim_0943.
Step 6: Lipid A disaccharide => 2,3,2'3'-Tetrakis(3-hydroxytetradecanoyl)-D-glucosaminyl-1,6-beta-D-glucosamine 1,4'-bisphosphate. ATP + Lipid A disaccharide <=> ADP + 2,3,2'3'-Tetrakis(3-hydroxytetradecanoyl)-D-glucosaminyl-1,6-beta-D-glucosamine 1,4'-bisphosphate (R04657, EC 2.7.1.130). Catalysed by tetraacyldisaccharide 4'-kinase: Plim_0158.
Step 7: 2,3,2'3'-Tetrakis(3-hydroxytetradecanoyl)-D-glucosaminyl-1,6-beta-D-glucosamine 1,4'-bisphosphate => 3-Deoxy-D-manno-octulosonyl-lipid IV(A). 2,3,2'3'-Tetrakis(3-hydroxytetradecanoyl)-D-glucosaminyl-1,6-beta-D-glucosamine 1,4'-bisphosphate + CMP-3-deoxy-D-manno-octulosonate <=> 3-Deoxy-D-manno-octulosonyl-lipid IV(A) + CMP (R04658, EC 2.4.99.12). Catalysed by 3-deoxy-D-manno-octulosonic-acid transferase: Plim_2366.
Step 8: 3-Deoxy-D-manno-octulosonyl-lipid IV(A) => KDO2-lipid IVA. 3-Deoxy-D-manno-octulosonyl-lipid IV(A) + CMP-3-deoxy-D-manno-octulosonate <=> KDO2-lipid IVA + CMP (R05074, EC 2.4.99.13). Catalysed by 3-deoxy-D-manno-octulosonic-acid transferase: Plim_2366.
Step 9: KDO2-lipid IVA => Lauroyl-KDO2-lipid IV(A). Dodecanoyl-[acyl-carrier protein] + KDO2-lipid IVA <=> Lauroyl-KDO2-lipid IV(A) + Acyl-carrier protein (R05146, EC 2.3.1.241). Catalysed by Kdo2-lipid IVA lauroyltransferase/acyltransferase: Plim_1862.
Step 10: Lauroyl-KDO2-lipid IV(A) => KDO2-lipid A. Reaction R05075. No gene is listed for this step.

Further reactions
* Octadecanoyl-[acyl-carrier protein] + H. pylori KDO2-lipid IVA <=> Stearoyl-KDO2-lipid IVA + Acyl-carrier protein (R12193, EC 2.3.1.-). Catalysed by Kdo2-lipid IVA lauroyltransferase/acyltransferase: Plim_1862.
* 3-Deoxy-D-manno-octulosonyl-lipid IV(A) + CMP-3-deoxy-D-manno-octulosonate <=> Di[3-deoxy-D-manno-octulosonyl]-lipid IV(A) + CMP (R06285, EC 2.4.99.13). Catalysed by 3-deoxy-D-manno-octulosonic-acid transferase: Plim_2366.

Other genes on the map
* Plim_1964: glycosyl transferase family 9 [K02841; EC 2.4.99.23]
* Plim_0899: lipopolysaccharide heptosyltransferase II [K02843; EC 2.4.99.24]
* Plim_0900: glycosyl transferase group 1 [K02844; EC 2.4.1.-]
